GDP-alpha-D-mannose biosynthesis in Halomonas lysinitropha

Class: Nucleotide-sugar biosynthesis. Proteins placed by automatic annotation (unreviewed entries).

Sub-pathway: GDP-alpha-D-mannose from alpha-D-mannose 1-phosphate (GTP route)
Step 1 of 1: mannose-1-phosphate guanylyltransferase (EC 2.7.7.13). Genes: algA (HALO32_01330, A0A5K1I1A0)
  alpha-D-mannose 1-phosphate + GTP + H(+) = GDP-alpha-D-mannose + diphosphate [RHEA:15229]
